# Vancomycin resistance - Rothia aeria
KEGG pathway raj01502
Organism: Rothia aeria (Prokaryotes > Bacteria > Actinomycetota > Rothia)
Projected from a reference pathway through KEGG orthologs, so not all of it need apply to this organism.
Class: Human Diseases > Drug resistance: antimicrobial

Vancomycin (VCM) is a glycopeptide antibiotic agent that inhibits the synthesis of peptidolgycan in the production of bacterial cell walls. It is active in most Gram-positive bacteria and acts by binding to the D-Ala-D-Ala C-terminus of pentapeptide, thus blocking the addition of subunits to the peptidoglycan backbone. The resistance to VCM was first described among enterococci in the late 1980s in Europe. Subsequently, vancomycin-resistant enteococci (VRE) have been observed in many countries. The genes encoding resistance are carried on plasmids that can tranfer themselves from cell to cell and on tranponsons that can jump from plamids to the chromosome. Up to now, at least six resistance operon types are characterized, namely VanA, VanB, VanC, VanD, VanE and VanG. The VanA and VanB operons are detected on plasmids or in the chromosome, whereas the rest are found in the chromosome. In addition, Streptomyces, which is non-pathogenic, non-glycopeptide-producing actinomycete, also shows high-level resistance to VCM. In Streptomyces, novel genes (vanK and vanJ) are characterized with no counterparts found in the resistance clusters of pathogenic bacteria. The expression of vancomycin resistance pathway is induced by the VanS-VanR two component system, and D-Ala-D-Lac or D-Ala-D-Ser dipsipeptides are formed in place of D-Ala-D-Ala dipeptide. Thus, VCM cannot bind to pentadepsipeptide[D-Lac] or pentadepsipeptide[D-Ser]. The D-Ala-D-Lac variation shows high levels of resistance to VCM, especially in VanA type, wheras the D-Ala-D-Ser variation shows low levels of resistance. The modified pepidoglycan can interact with cross-linking enzymes (PBPs), thus cell wall is successfully formed.

[Genes]
RA11412_2097: D-alanine--D-alanine ligase [K01921; EC 6.3.2.4]
RA11412_2516: alanine racemase [K01775; EC 5.1.1.1]
RA11412_1394: UDP-N-acetylmuramoylalanyl-D-glutamyl-2,6-diaminopimelate--D-alanyl-D-alanine ligase [K01929; EC 6.3.2.10]
RA11412_1395: phospho-N-acetylmuramoyl-pentapeptide-transferase [K01000; EC 2.7.8.13]
RA11412_1403: UDP-N-acetylglucosamine-N-acetylmuramyl-(pentapeptide) pyrophosphoryl-undecaprenol N-acetylglucosamine transferase [K02563; EC 2.4.1.227]
RA11412_2528: D-alanyl-D-alanine carboxypeptidase [K07260; EC 3.4.17.14]
